Pathway: Glyoxylate and dicarboxylate metabolism - Ureibacillus thermophilus
KEGG pathway uth00630
Organism: Ureibacillus thermophilus (Prokaryotes > Bacteria > Bacilli > Ureibacillus)
Projected from a reference pathway through KEGG orthologs, so not all of it need apply to this organism.
Class: Metabolism > Carbohydrate metabolism

## Glyoxylate cycle (module M00012, complete in this genome)
1. Acetyl-CoA + Oxaloacetate <=> Citrate. Citrate + CoA <=> Acetyl-CoA + H2O + Oxaloacetate (R00351, EC 2.3.3.5). Catalysed by 2-methylcitrate synthase: citZ (DKZ56_11925).
2. Citrate <=> cis-Aconitate. Citrate <=> cis-Aconitate + H2O (R01325, EC 4.2.1.3). Catalysed by aconitate hydratase A / 2-methylisocitrate dehydratase: acnA (DKZ56_10210).
3. cis-Aconitate <=> Isocitrate. Isocitrate <=> cis-Aconitate + H2O (R01900, EC 4.2.1.3). Catalysed by aconitate hydratase A / 2-methylisocitrate dehydratase: acnA.
4. Isocitrate => Glyoxylate. Isocitrate <=> Succinate + Glyoxylate (R00479, EC 4.1.3.1). Catalysed by isocitrate/methylisocitrate lyase: aceA (DKZ56_01745).
5. Acetyl-CoA + Glyoxylate <=> (S)-Malate. (S)-Malate + CoA <=> Acetyl-CoA + H2O + Glyoxylate (R00472, EC 2.3.3.9). Catalysed by malate synthase: DKZ56_03020.
6. (S)-Malate <=> Oxaloacetate. (S)-Malate + NAD+ <=> Oxaloacetate + NADH + H+ (R00342, EC 1.1.1.37). Catalysed by malate dehydrogenase: mdh (DKZ56_11915).

## Propanoyl-CoA metabolism, propanoyl-CoA => succinyl-CoA (module M00741, partly present)
1. Propanoyl-CoA => (S)-Methylmalonyl-CoA. ATP + Propanoyl-CoA + HCO3- <=> ADP + Orthophosphate + (S)-Methylmalonyl-CoA (R01859, EC 6.4.1.3). Catalysed by propionyl-CoA carboxylase beta subunit: DKZ56_09670.
2. (S)-Methylmalonyl-CoA => (R)-Methylmalonyl-CoA. (R)-Methylmalonyl-CoA <=> (S)-Methylmalonyl-CoA (R02765, EC 5.1.99.1). Catalysed by methylmalonyl-CoA/ethylmalonyl-CoA epimerase: mce (DKZ56_09665).
3. (R)-Methylmalonyl-CoA <=> Succinyl-CoA (R00833, EC 5.4.99.2). Catalysed by methylmalonyl-CoA mutase: DKZ56_09645, DKZ56_09650.

## Further reactions
* Acetyl-CoA => Acetoacetyl-CoA. 2 Acetyl-CoA <=> CoA + Acetoacetyl-CoA (R00238, EC 2.3.1.9). Catalysed by acetyl-CoA C-acetyltransferase: DKZ56_04735, DKZ56_07765, DKZ56_11165.
* Acetoacetyl-CoA => (R)-3-Hydroxybutanoyl-CoA. (R)-3-Hydroxybutanoyl-CoA + NADP+ <=> Acetoacetyl-CoA + NADPH + H+ (R01977, EC 1.1.1.36). Catalysed by acetoacetyl-CoA reductase: fabG (DKZ56_07690).
* (2S)-Ethylmalonyl-CoA <=> (2R)-Ethylmalonyl-CoA (R09979, EC 5.1.99.1). Catalysed by methylmalonyl-CoA/ethylmalonyl-CoA epimerase: mce.
* Hydrogen peroxide => Oxygen. 2 Hydrogen peroxide <=> Oxygen + 2 H2O (R00009, EC 1.11.1.6). Catalysed by catalase: DKZ56_01630.
* Glycine => L-Serine. 5,10-Methylenetetrahydrofolate + Glycine + H2O <=> Tetrahydrofolate + L-Serine (R00945, EC 2.1.2.1). Catalysed by glycine hydroxymethyltransferase: DKZ56_04885.
* Hydroxypyruvate => D-Glycerate. D-Glycerate + NAD+ <=> Hydroxypyruvate + NADH + H+ (R01388, EC 1.1.1.26). Catalysed by glyoxylate reductase: DKZ56_08960.
* Glycine => Ammonia. Glycine + Tetrahydrofolate + NAD+ <=> 5,10-Methylenetetrahydrofolate + Ammonia + CO2 + NADH + H+ (R01221, EC 1.4.1.27). Catalysed by glycine cleavage system P protein (glycine dehydrogenase) subunit 1: DKZ56_09325; glycine cleavage system P protein (glycine dehydrogenase) subunit 2: DKZ56_09330; dihydrolipoyl dehydrogenase: lpdA (DKZ56_04285), lpdA (DKZ56_06245), lpdA (DKZ56_08375), lpdA (DKZ56_09625); glycine cleavage system T protein (aminomethyltransferase): gcvT (DKZ56_09320); glycine cleavage system H protein: gcvH (DKZ56_12825).
* Formate <=> CO2. Formate + NAD+ <=> H+ + CO2 + NADH (R00519, EC 1.17.1.9). Catalysed by formate dehydrogenase major subunit: DKZ56_14100.
* Glycolate <=> Glyoxylate. Glycolate + NAD+ <=> Glyoxylate + NADH + H+ (R00717, EC 1.1.1.26). Catalysed by glyoxylate reductase: DKZ56_08960.
* L-Glutamate => L-Glutamine. ATP + L-Glutamate + Ammonia <=> ADP + Orthophosphate + L-Glutamine (R00253, EC 6.3.1.2). Catalysed by glutamine synthetase: glnA (DKZ56_07525), glnA (DKZ56_10960).
* D-Glycerate => 2-Phospho-D-glycerate. D-Glycerate + ATP <=> 2-Phospho-D-glycerate + ADP (R08572, EC 2.7.1.165). Catalysed by glycerate 2-kinase: DKZ56_08965.
* Acetate => Acetyl-CoA. ATP + Acetate + CoA <=> AMP + Diphosphate + Acetyl-CoA (R00235, EC 6.2.1.1). Catalysed by acetyl-CoA synthetase: DKZ56_12030, acsA (DKZ56_12155).

## Modules complete in this genome
* Glyoxylate cycle (M00012)
* Glycine cleavage system (M00621)
